sucrose degradation II (sucrose synthase)

Organism: Oryza punctata
Source: OpunctataCyc enzyme list, placed on PMN pathways by enzyme name (computationally predicted pathway/genome database)

Steps:
1. sucrose + UDP + H+ => UDP-α-D-glucose + β-D-fructofuranose (EC 2.4.1.13; SUCROSE-SYNTHASE-RXN)
   enzyme: sucrose synthase, encoded by OPUNC02G35600, OPUNC03G16220, OPUNC03G19510, OPUNC04G04410, OPUNC06G05810, OPUNC06G06220, OPUNC07G20860
2. UDP-α-D-glucose + diphosphate <=> α-D-glucopyranose 1-phosphate + UTP + H+ (EC 2.7.7.64, 2.7.7.9; GLUC1PURIDYLTRANS-RXN)
   no enzyme is linked to this step in the database
3. α-D-glucopyranose 1-phosphate <=> D-glucopyranose 6-phosphate (EC 5.4.2.2; PHOSPHOGLUCMUT-RXN)
   enzyme: phosphoglucomutase, encoded by OPUNC10G04080, OPUNC03G28940, OPUNC07G11440
4. α-D-glucose 6-phosphate <=> β-D-fructofuranose 6-phosphate (EC 5.3.1.9; PGLUCISOM-RXN)
   enzyme: glucose-6-phosphate isomerase, encoded by OPUNC08G06750, OPUNC08G16130, OPUNC09G11590, OPUNC03G32950, OPUNC06G09360
5. β-D-fructofuranose + ATP => H+ + β-D-fructofuranose 6-phosphate + ADP (EC 2.7.1.4; FRUCTOKINASE-RXN)
   enzyme: fructokinase, encoded by OPUNC01G36340, OPUNC01G38910, OPUNC03G23430, OPUNC06G08150, OPUNC08G00990
   follows step 1

Genes (20): OPUNC02G35600, OPUNC03G16220, OPUNC03G19510, OPUNC04G04410, OPUNC06G05810, OPUNC06G06220, OPUNC07G20860, OPUNC10G04080, OPUNC03G28940, OPUNC07G11440, OPUNC08G06750, OPUNC08G16130, OPUNC09G11590, OPUNC03G32950, OPUNC06G09360, OPUNC01G36340, frk1, OPUNC03G23430, OPUNC06G08150, OPUNC08G00990

Identifier: PWY-3801
Pathway class: Sucrose Degradation
Linked pathways: β-D-fructofuranose 6-phosphate -> glycolysis II (from fructose 6-phosphate)
Expected taxonomic range: Cyanobacteriota; Viridiplantae
Evidence in the reference record: experimental

Summary (from the reference record of this pathway):
Oxygen deprivation is a primary stress in plants subjected to flooding. Under low oxygen tensions, plants modify several aspects of their metabolism, in particular by shifting from respiratory to fermentative energy production. Increased activity of the ethanol fermentation pathway from pyruvate allows reoxidation of NADH produced in glycolysis, thus enabling the plant to generate ATP independent of oxidative phosphorylation [PMID 11787018]. Anaerobic treatment of maize seedling was shown to drastically alter the profile of total protein synthesis. In an anaerobic environment 20 proteins, which account for more than 70% of the total translation, are selectively synthesized [PMID 7418006]. Most of the anaerobic proteins identified were found to be enzymes of glycolysis or sugar-phosphate metabolism: sucrose synthase, aldolase, pyruvate decarboxylase, enolase, glucose-6-phosphate isomerase, glyceraldehyde-3-phosphate dehydrogenase, alcohol dehydrogenase [PMID 12509333]. Under anaerobic conditions, sucrose is mobilized from several other pathways to enter glycolysis via its conversion to glucose and fructose. Whereas in an aerobic environment the end-product of glycolysis: pyruvate, is metabolized into acetyl-CoA and carbon dioxide, under anaerobic conditions, pyruvate is metabolized to form either lactate or ethanol. Evidence suggests that the reduction of pyruvate to lactate by lactate dehydrogenase is a minor pathway. Indeed, the lowering of pH concomitant to lactate accumulation is likely to switch off lactate production whilst activating pyruvate decarboxylase involved in the conversion of pyruvate to acetaldehyde, in turn metabolized to ethanol by alcohol dehydrogenase.
